DNA replication in Lampropedia puyangensis

Class: Genetic information processing. Proteins placed by automatic annotation (unreviewed entries).

Member: ribonucleoside-diphosphate reductase (EC 1.17.4.1). Genes: nrdF (E9531_03345, A0A4S8FAK5), nrdE (E9531_03325, A0A4S8FB28)
  a 2'-deoxyribonucleoside 5'-diphosphate + [thioredoxin]-disulfide + H2O = a ribonucleoside 5'-diphosphate + [thioredoxin]-dithiol [RHEA:23252]
